A KEGG organism pathway
Organism: Corynebacterium terpenotabidum (Prokaryotes > Bacteria > Actinomycetota > Corynebacterium)
The steps and any description are KEGG's general ones. This genome's genes are matched to them by orthology.

Interactions and regulation (reference wiring, genes placed by orthology):
* Sulfate/Thiosulfate is linked to the complex of A606_09130 [cysA] + A606_09135 [cysW] + A606_09140 [cysU] (relation type not given).
* Orthophosphate is linked to the complex of A606_02625 [pstB] + A606_02620 [pstA] + A606_02615 [pstC] + A606_02610 [pstS] (relation type not given).
* Lipopolysaccharide is linked to the complex of A606_00655 [wzt] + A606_00660 [wzm] (relation type not given).
* Taurine is linked to the complex of A606_06735 [tauB]/A606_00055 [tauB] + A606_00045 [tauC]/A606_06745 [tauC] + A606_00050 [tauA]/A606_06740 [tauA] (relation type not given).
* Alkanesulfonate is linked to the complex of A606_03805 [ssuB] + A606_03810 [ssuC] + A606_03815 [ssuA] (relation type not given).
* 4-Amino-5-hydroxymethyl-2-methylpyrimidine/N-Formyl-4-amino-5-aminomethyl-2-methylpyrimidine is linked to the complex of A606_01555 [thiZ] + A606_01550 [thiX] + A606_01545 [thiY] (relation type not given).
* Hemine is linked to the complex of A606_11450 [hrtA]/A606_02945 [hrtA] + A606_11455 [hrtB]/A606_02950 [hrtB] (relation type not given).
* Molybdate is linked to the complex of A606_09655 [modB] + A606_09660 [modA] (relation type not given).
* L-Glutamate is linked to the complex of A606_06445 [gluA] + A606_06460 [gluD] + A606_06455 [gluC] + A606_06450 [gluB] (relation type not given).
* Maltose/Maltodextrin is linked to A606_08835 [msmX] (relation type not given).
* Galactose oligosaccharide/Cyclomaltodextrin/Maltodextrin is linked to A606_08835 [msmX] (relation type not given).
* Melibiose/Raffinose/Isomaltotriose is linked to A606_08835 [msmX] (relation type not given).
* Mannitol/D-Sorbitol is linked to A606_08835 [msmX] (relation type not given).
* D-Methionine is linked to the complex of A606_09225 [metN] + A606_09230 [metI] + A606_09220 [metQ] (relation type not given).
* Urea is linked to A606_11265 [urtA] (relation type not given).
* Sucrose/Maltose/alpha,alpha-Trehalose is linked to A606_08835 [msmX] (relation type not given).
* Oligopeptide is linked to the complex of A606_02500 [oppF] + A606_02510 [oppC] + A606_02515 [oppB] + A606_02520 [oppA] (relation type not given).
* alpha,alpha-Trehalose/Maltose is linked to the complex of A606_08850 [thuG] + A606_08845 [thuF] + A606_08840 [thuE] (relation type not given).
* Cellobiose is linked to A606_08835 [msmX] (relation type not given).
* alpha-1,5-L-Arabinobiose/alpha-1,5-L-Arabinotriose/alpha-1,5-L-Arabinotetraose is linked to A606_08835 [msmX] (relation type not given).
* Chitobiose is linked to A606_08835 [msmX] (relation type not given).
* Coelichelin/Fe-enterobactin is linked to the complex of A606_10620 [fepB] group (A606_10620 [fepB], A606_10615 [fepB], A606_00240 [fagD], A606_09020 [fagD], A606_03605 [fagD], A606_11850 [fagD], A606_10780 [fagD]) + A606_09710 [fepD] + A606_09720 [fepC] + A606_09715 [fepG] (relation type not given).
* D-Glucose/D-Mannose is linked to A606_08835 [msmX] (relation type not given).
* Biotin is linked to the complex of A606_06490 [bioN] + A606_06485 [bioM] + A606_06480 [bioY] (relation type not given).
* Biotin is linked to the complex of A606_01655 [ecfT] + A606_06480 [bioY] (relation type not given).

Genes:
* A606_09145: sulfate ABC transport system substrate-binding protein [K23163]
* A606_09140: sulfate ABC transporter permease [K02046]
* A606_09135: sulfate ABC transport system permease [K02047]
* A606_09130: sulfate ABC transport system ATP-binding protein [K02045; EC 7.3.2.3]
* A606_00050: taurine ABC transport system substrate-binding protein [K15551]
* A606_06740: glycine betaine ABC transporter substrate-binding protein [K15551]
* A606_00045: taurine ABC transport system permease [K15552]
* A606_06745: ABC transporter permease [K15552]
* A606_06735: ABC transporter ATP-binding protein [K10831; EC 7.6.2.7]
* A606_00055: taurine ABC transport system ATP-binding protein [K10831; EC 7.6.2.7]
* A606_03815: hypothetical protein [K15553]
* A606_03810: aliphatic sulfonate ABC transporter permease [K15554]
* A606_03805: ABC transporter [K15555; EC 7.6.2.14]
* A606_01545: ABC transporter substrate-binding protein [K15598]
* A606_01550: ABC transporter permease [K15599]
* A606_01555: ABC transporter ATP-binding protein [K15600]
* A606_09660: molybdate-binding protein [K02020]
* A606_09655: sulfate/molybdate transport system, permease component [K02018]
* A606_08835: sugar ABC transport system subunit [K10112; EC 7.5.2.-]
* A606_08840: sugar ABC transport system subunit [K10236]
* A606_08845: sugar ABC transport system subunit [K10237]
* A606_08850: sugar ABC transport system subunit [K10238]
* A606_02610: phosphate upatke system phosphate-binding protein [K02040]
* A606_02615: phosphate uptake system permease [K02037]
* A606_02620: phosphate transport system permease [K02038]
* A606_02625: phosphate transporter ATP-binding protein [K02036; EC 7.3.2.1]
* A606_06450: glutamate ABC transport system substrate-binding protein [K10005]
* A606_06455: glutamate ABC transport system permease [K10006]
* A606_06460: glutamate ABC transport system permease [K10007]
* A606_06445: glutamate ABC transport system ATP-binding protein [K10008; EC 7.4.2.1]
* A606_09220: methionine ABC transport system substrate-binding protein [K02073]
* A606_09230: methionine ABC transport system permease [K02072]
* A606_09225: methionine ABC transport system ATP-binding protein [K02071]
* A606_11265: hypothetical protein [K11959]
* A606_02520: hypothetical protein [K15580]
* A606_02515: hypothetical protein [K15581]
* A606_02510: hypothetical protein [K15582]
* A606_02500: hypothetical protein [K10823, K15583]
* A606_10620: iron-enterobactin transporter periplasmic binding protein [K23185]
* A606_10615: iron-enterobactin transporter periplasmic binding protein [K23185]
* A606_00240: iron-siderophore binding protein [K25286]
* A606_09020: hypothetical protein [K25286]
* A606_03605: iron-siderophore binding protein [K25286]
* A606_11850: iron-siderophore binding protein [K25286]
* A606_10780: iron ABC transport system substrate-binding protein [K25286]
* A606_09710: iron ABC transport system permease [K23186]
* A606_09715: iron ABC transport system permease [K23187]
* A606_09720: iron ABC transport system ATP-binding protein [K23188; EC 7.2.2.17, 7.2.2.-]
* A606_06480: BioY family protein [K03523]
* A606_06490: biotin ABC transport system permease [K16783]
* A606_06485: biotin ABC transport system ATP-binding protein [K16784; EC 7.6.2.-]
* A606_01655: hypothetical protein [K16785]
* A606_00660: hypothetical protein [K09690]
* A606_00655: ABC transporter ATP-binding protein [K09691; EC 7.5.2.14]
* A606_11455: hypothetical protein [K09813]
* A606_02950: hypothetical protein [K09813]
* A606_11450: hypothetical protein [K09814; EC 7.6.2.-]
* A606_02945: hypothetical protein [K09814; EC 7.6.2.-]
* A606_03045: cell division protein FtsX [K09811]
* A606_03040: cell division ATP-binding protein [K09812]
* A606_09035: ABC transporter ATP-binding protein/permease [K14698; EC 7.-.-.-]
* A606_09030: ABC transporter ATP-binding protein/permease [K14699; EC 7.-.-.-]
* A606_11590: hypothetical protein [K18887]
* A606_11585: hypothetical protein [K18888]
* A606_11335: ABC transporter ATPase/permease [K16012]
* A606_11330: ABC transporter ATPase/permease [K16013]
* A606_11575: hypothetical protein [K18230]

Name of this pathway: ABC transporters - Corynebacterium terpenotabidum
KEGG pathway cter02010
Class: Environmental Information Processing > Membrane transport
